A KEGG organism pathway
Organism: Saccharothrix hoggarensis (Prokaryotes > Bacteria > Actinomycetota > Saccharothrix)
The steps and any description are KEGG's general ones. This genome's genes are matched to them by orthology.
Only part of this genome's gene assignments is listed here.

Reactions:
* Phosphoribosyl-AMP => 5-(5-Phospho-D-ribosylaminoformimino)-1-(5-phosphoribosyl)-imidazole-4-carboxamide. Phosphoribosyl-AMP + H2O <=> 5-(5-Phospho-D-ribosylaminoformimino)-1-(5-phosphoribosyl)-imidazole-4-carboxamide (R04037, EC 3.5.4.19). Catalysed by phosphoribosyl-AMP cyclohydrolase: hisI (ACRAKH_26710).
* L-Histidinol => L-Histidinal. L-Histidinol + NAD+ <=> L-Histidinal + NADH + H+ (R03012, EC 1.1.1.23). Catalysed by histidinol dehydrogenase: hisD (ACRAKH_26795).
* L-Histidinal => L-Histidine. L-Histidinal + H2O + NAD+ <=> L-Histidine + NADH + H+ (R01163, EC 1.1.1.23). Catalysed by histidinol dehydrogenase: hisD.
* Urocanate => 4-Imidazolone-5-propanoate. 4-Imidazolone-5-propanoate <=> Urocanate + H2O (R02914, EC 4.2.1.49). Catalysed by urocanate hydratase: hutU (ACRAKH_30160).

This pathway is Histidine metabolism - Saccharothrix hoggarensis.
KEGG pathway shog00340
Class: Metabolism > Amino acid metabolism
